L-valine degradation in Upupa epops

Class: Amino-acid degradation. Proteins placed by automatic annotation (unreviewed entries).

Member: 3-hydroxyisobutyryl-CoA hydrolase (EC 3.1.2.4). Genes: Hibch (UPUEPO_R09545, A0A7K6ASV4)
  3-hydroxy-2-methylpropanoyl-CoA + H2O = 3-hydroxy-2-methylpropanoate + CoA + H(+) [RHEA:20888]
